A KEGG organism pathway
Organism: Roseivivax sp. THAF197b (Prokaryotes > Bacteria > Alphaproteobacteria > Roseivivax)
Derived from the reference map by orthology, which does not show that the pathway is active here.

[Reaction sequence 1]
Step 1: L-Glutamate => L-Glutamyl 5-phosphate. ATP + L-Glutamate <=> ADP + L-Glutamyl 5-phosphate (R00239, EC 2.7.2.11). Catalysed by glutamate 5-kinase: proB (FIV09_06445).
Step 2: L-Glutamyl 5-phosphate => L-Glutamate 5-semialdehyde. L-Glutamate 5-semialdehyde + Orthophosphate + NADP+ <=> L-Glutamyl 5-phosphate + NADPH + H+ (R03313, EC 1.2.1.41). Catalysed by glutamate-5-semialdehyde dehydrogenase: proA (FIV09_06450).
Step 3: L-Glutamate 5-semialdehyde <=> (S)-1-Pyrroline-5-carboxylate. L-Glutamate 5-semialdehyde <=> (S)-1-Pyrroline-5-carboxylate + H2O (R03314). Non-enzymatic.
Step 4: (S)-1-Pyrroline-5-carboxylate <=> L-Proline. L-Proline + NADP+ <=> (S)-1-Pyrroline-5-carboxylate + NADPH + H+ (R01251, EC 1.5.1.2). Catalysed by pyrroline-5-carboxylate reductase: proC (FIV09_03835), FIV09_10460.

[Reaction sequence 2]
Step 1: L-Arginine => L-Ornithine. L-Arginine + H2O <=> L-Ornithine + Urea (R00551, EC 3.5.3.1). Catalysed by arginase: arcA (FIV09_11020).
Step 2: L-Ornithine => Putrescine. L-Ornithine <=> Putrescine + CO2 (R00670, EC 4.1.1.17). Catalysed by ornithine decarboxylase: ldc (FIV09_01455).

[Reaction sequence 3]
Step 1: L-Proline => (S)-1-Pyrroline-5-carboxylate. L-Proline + Quinone <=> (S)-1-Pyrroline-5-carboxylate + Hydroquinone (R01253, EC 1.5.5.2). Catalysed by RHH-type transcriptional regulator, proline utilization regulon repressor / proline dehydrogenase / delta 1-pyrroline-5-carboxylate dehydrogenase: putA (FIV09_12060).
Step 2: (S)-1-Pyrroline-5-carboxylate <=> L-Glutamate 5-semialdehyde. L-Glutamate 5-semialdehyde <=> (S)-1-Pyrroline-5-carboxylate + H2O (R03314). Non-enzymatic.
Step 3: L-Glutamate 5-semialdehyde => L-Glutamate. L-Glutamate 5-semialdehyde + NADP+ + H2O <=> L-Glutamate + NADPH + H+ (R13148, EC 1.2.1.88). Catalysed by RHH-type transcriptional regulator, proline utilization regulon repressor / proline dehydrogenase / delta 1-pyrroline-5-carboxylate dehydrogenase: putA.

[Reaction sequence 4 (genes listed for only part of it)]
Step 1: L-Arginine => Agmatine. Reaction R00566. No gene is listed for this step.
Step 2: Agmatine => Putrescine. Agmatine + H2O <=> Putrescine + Urea (R01157, EC 3.5.3.11). Catalysed by agmatinase: pah1 (FIV09_06930), speB (FIV09_07980), pah2 (FIV09_11155).
Step 3: New starting compound: S-Adenosyl-L-methionine => S-Adenosylmethioninamine. Reaction R00178. No gene is listed for this step.
Step 4: S-Adenosylmethioninamine + Putrescine => Spermidine. S-Adenosylmethioninamine + Putrescine <=> 5'-Methylthioadenosine + Spermidine (R01920, EC 2.5.1.16). Catalysed by spermidine synthase: FIV09_06885.

[Further reactions]
* N4-Acetylaminobutanal => 4-Acetamidobutanoate. N4-Acetylaminobutanal + NAD+ + H2O <=> 4-Acetamidobutanoate + NADH + H+ (R05050, EC 1.2.1.3). Catalysed by aldehyde dehydrogenase (NAD+): aldA (FIV09_15985), ald2 (FIV09_16015).
* gamma-L-Glutamylputrescine => gamma-Glutamyl-gamma-aminobutyraldehyde. gamma-L-Glutamylputrescine + H2O + Oxygen <=> gamma-Glutamyl-gamma-aminobutyraldehyde + Ammonia + Hydrogen peroxide (R07415, EC 1.4.3.-). Catalysed by gamma-glutamylputrescine oxidase: puuB1 (FIV09_03960).
* (S)-1-Pyrroline-5-carboxylate <=> L-Proline. L-Proline + NAD+ <=> (S)-1-Pyrroline-5-carboxylate + NADH + H+ (R01248, EC 1.5.1.2). Catalysed by pyrroline-5-carboxylate reductase: proC, FIV09_10460.
* 4-Guanidinobutanamide => 4-Guanidinobutanoate. 4-Guanidinobutanamide + H2O <=> 4-Guanidinobutanoate + Ammonia (R03180, EC 3.5.1.4). Catalysed by amidase: gatA1 (FIV09_03740).
* L-Arginine => 5-Guanidino-2-oxopentanoate. L-Arginine + Pyruvate <=> 5-Guanidino-2-oxopentanoate + L-Alanine (R08197, EC 2.6.1.84). Catalysed by arginine:pyruvate transaminase: aruH (FIV09_08090).
* 4-Aminobutyraldehyde => 4-Aminobutanoate. 4-Aminobutyraldehyde + NADP+ + H2O <=> 4-Aminobutanoate + NADPH + H+ (R01986, EC 1.2.1.3). Catalysed by aldehyde dehydrogenase (NAD+): aldA, ald2.
* 4-Aminobutyraldehyde => 4-Aminobutanoate. 4-Aminobutyraldehyde + NAD+ + H2O <=> 4-Aminobutanoate + NADH + H+ (R02549, EC 1.2.1.3). Catalysed by aldehyde dehydrogenase (NAD+): aldA, ald2.
* Putrescine => 4-Aminobutyraldehyde. Putrescine + Pyruvate <=> 4-Aminobutyraldehyde + L-Alanine (R08714, EC 2.6.1.113). Catalysed by putrescine---pyruvate transaminase: FIV09_16470.
* Carboxyspermidine => Spermidine. Carboxyspermidine <=> Spermidine + CO2 (R09081, EC 4.1.1.96). Catalysed by carboxynorspermidine decarboxylase: nspC (FIV09_04835).
* Creatine => Urea + Sarcosine. Creatine + H2O <=> Sarcosine + Urea (R01566, EC 3.5.3.3). Catalysed by creatinase: FIV09_17195.
* Creatinine => N-Methylhydantoin. Creatinine + H2O <=> N-Methylhydantoin + Ammonia (R02922, EC 3.5.4.21). Catalysed by cytosine/creatinine deaminase: codA1 (FIV09_03745), codA2 (FIV09_10490).
* N-Methylhydantoin <=> N-Carbamoylsarcosine. ATP + N-Methylhydantoin + 2 H2O <=> ADP + Orthophosphate + N-Carbamoylsarcosine (R03187, EC 3.5.2.14). Catalysed by N-methylhydantoinase A: apc1 (FIV09_03220); N-methylhydantoinase B: apc2 (FIV09_03225).
* L-Glutamate 5-semialdehyde => L-Glutamate. L-Glutamate 5-semialdehyde + NAD+ + H2O <=> L-Glutamate + NADH + H+ (R00245, EC 1.2.1.88). Catalysed by RHH-type transcriptional regulator, proline utilization regulon repressor / proline dehydrogenase / delta 1-pyrroline-5-carboxylate dehydrogenase: putA.
* (S)-1-Pyrroline-5-carboxylate => L-Glutamate. (S)-1-Pyrroline-5-carboxylate + NAD+ + 2 H2O <=> L-Glutamate + NADH + H+ (R00707, EC 1.2.1.88). Catalysed by RHH-type transcriptional regulator, proline utilization regulon repressor / proline dehydrogenase / delta 1-pyrroline-5-carboxylate dehydrogenase: putA.
* L-1-Pyrroline-3-hydroxy-5-carboxylate => Hydroxyproline. Hydroxyproline + NAD+ <=> L-1-Pyrroline-3-hydroxy-5-carboxylate + NADH + H+ (R03291, EC 1.5.1.2). Catalysed by pyrroline-5-carboxylate reductase: proC, FIV09_10460.
* L-1-Pyrroline-3-hydroxy-5-carboxylate => Hydroxyproline. Hydroxyproline + NADP+ <=> L-1-Pyrroline-3-hydroxy-5-carboxylate + NADPH + H+ (R03293, EC 1.5.1.2). Catalysed by pyrroline-5-carboxylate reductase: proC, FIV09_10460.
* L-4-Hydroxyglutamate semialdehyde => L-erythro-4-Hydroxyglutamate. L-erythro-4-Hydroxyglutamate + NADH + H+ <=> L-4-Hydroxyglutamate semialdehyde + NAD+ + H2O (R05051, EC 1.2.1.88). Catalysed by RHH-type transcriptional regulator, proline utilization regulon repressor / proline dehydrogenase / delta 1-pyrroline-5-carboxylate dehydrogenase: putA.
* L-erythro-4-Hydroxyglutamate => (4R)-4-Hydroxy-2-oxoglutarate. L-erythro-4-Hydroxyglutamate + 2-Oxoglutarate <=> (4R)-4-Hydroxy-2-oxoglutarate + L-Glutamate (R05052, EC 2.6.1.1). Catalysed by aspartate aminotransferase: FIV09_02315; aspartate aminotransferase: tyrB (FIV09_15975).
* L-erythro-4-Hydroxyglutamate => (4R)-4-Hydroxy-2-oxoglutarate. D-Aspartate + (4R)-4-Hydroxy-2-oxoglutarate <=> Oxaloacetate + L-erythro-4-Hydroxyglutamate (R05053, EC 2.6.1.21). Catalysed by D-alanine transaminase: dat (FIV09_13770).
* L-1-Pyrroline-3-hydroxy-5-carboxylate => L-erythro-4-Hydroxyglutamate. L-1-Pyrroline-3-hydroxy-5-carboxylate + NAD+ + 2 H2O <=> L-erythro-4-Hydroxyglutamate + NADH + H+ (R04444, EC 1.2.1.88). Catalysed by RHH-type transcriptional regulator, proline utilization regulon repressor / proline dehydrogenase / delta 1-pyrroline-5-carboxylate dehydrogenase: putA.
* L-1-Pyrroline-3-hydroxy-5-carboxylate => L-erythro-4-Hydroxyglutamate. L-1-Pyrroline-3-hydroxy-5-carboxylate + NADP+ + 2 H2O <=> L-erythro-4-Hydroxyglutamate + NADPH + H+ (R04445, EC 1.2.1.88). Catalysed by RHH-type transcriptional regulator, proline utilization regulon repressor / proline dehydrogenase / delta 1-pyrroline-5-carboxylate dehydrogenase: putA.
* L-Ornithine <=> L-Proline. L-Ornithine <=> L-Proline + Ammonia (R00671, EC 4.3.1.12). Catalysed by ornithine cyclodeaminase: rapL2 (FIV09_11025).
* Peptide => L-Proline. Peptide + H2O <=> L-Proline + Peptide (R00135, EC 3.4.11.5). Catalysed by proline iminopeptidase: pip (FIV09_17625).
* Carboxynorspermidine => Norspermidine. Carboxynorspermidine <=> Norspermidine + CO2 (R09082, EC 4.1.1.96). Catalysed by carboxynorspermidine decarboxylase: nspC.

This pathway is Arginine and proline metabolism - Roseivivax sp. THAF197b.
KEGG pathway rot00330
Class: Metabolism > Amino acid metabolism

[Modules complete in this genome]
* Polyamine biosynthesis, arginine => ornithine => putrescine (M00134)
* Proline biosynthesis, glutamate => proline (M00015)
* Proline degradation, proline => glutamate (M00970)
